EMBL GEMs Orenia marismortui DSM 5156: Transport, extracellular
Organism: Orenia marismortui DSM 5156
30 reactions and 27 genes.
The model file names no subsystems; reactions are grouped by the subsystem or pathway that their identifiers have in BiGG, VMH, KEGG or MetaCyc, so a group may be only a fragment of its pathway.

1. 4 aminobutyrate reversible transport in via proton symport (ABUTt2r)
   4-Aminobutanoate [extracellular space] + H+ [extracellular space] <-> 4-Aminobutanoate [cytosol] + H+ [cytosol]
   Genes: WP_018248230.1

2. Acetaldehyde reversible transport (ACALDt)
   Acetaldehyde [extracellular space] <-> Acetaldehyde [cytosol]
   Genes: none (spontaneous)

3. L alanine reversible transport via proton symport (ALAt2r)
   L-Alanine [extracellular space] + H+ [extracellular space] <-> L-Alanine [cytosol] + H+ [cytosol]
   Genes: WP_018249970.1

4. Alanine-Sodium symporter (ALAt4)
   L-Alanine [extracellular space] + Sodium [extracellular space] -> L-Alanine [cytosol] + Sodium [cytosol]
   Genes: WP_018249970.1

5. Benzoate transport (diffusion) (BZt)
   Benzoate [extracellular space] <-> Benzoate [cytosol]
   Genes: none (spontaneous)

6. Choline transport via proton symport (CHLt2)
   Choline [extracellular space] + H+ [extracellular space] <-> Choline [cytosol] + H+ [cytosol]

7. CO2 transporter via diffusion (CO2t)
   CO2 [extracellular space] <-> CO2 [cytosol]
   Genes: none (spontaneous)

8. CO transporter via diffusion (COt)
   Carbon monoxide [cytosol] <-> Carbon monoxide [extracellular space]

9. Deoxycytidine transport in via proton symport (DCYTt2)
   Deoxycytidine [extracellular space] + H+ [extracellular space] -> Deoxycytidine [cytosol] + H+ [cytosol]
   Genes: WP_018247997.1

10. Deoxyribose transport via ABC system (DRIBabc)
   ATP [cytosol] + H2O [cytosol] + Deoxyribose [extracellular space] -> ADP [cytosol] + H+ [cytosol] + Phosphate [cytosol] + Deoxyribose [cytosol]
   Genes: WP_018247409.1 and WP_018247412.1 and WP_018247413.1 and WP_083900068.1

11. Ethanolamine transport via diffusion  extracellular (ETHAt)
   Ethanolamine [extracellular space] <-> Ethanolamine [cytosol]

12. Glycine reversible transport via proton symport (GLYt2r)
   Glycine [extracellular space] + H+ [extracellular space] <-> Glycine [cytosol] + H+ [cytosol]
   Genes: WP_018249970.1

13. Guanine reversible transport via proton symport (GUAt2r)
   Guanine [extracellular space] + H+ [extracellular space] -> Guanine [cytosol] + H+ [cytosol]
   Genes: WP_018249276.1 or WP_018249279.1

14. H2O transport via diffusion (H2Ot)
   H2O [extracellular space] <-> H2O [cytosol]
   Genes: none (spontaneous)

15. H2St
   Hydrogen sulfide [extracellular space] <-> Hydrogen sulfide [cytosol]
   Genes: none (spontaneous)

16. Hypoxanthine reversible transport via proton symport (HXANt2r)
   H+ [extracellular space] + Hypoxanthine [extracellular space] -> H+ [cytosol] + Hypoxanthine [cytosol]
   Genes: WP_018249276.1 or WP_018249279.1

17. Potassium reversible transport  via proton symport (Kt2r)
   H+ [extracellular space] + Potassium [extracellular space] -> H+ [cytosol] + Potassium [cytosol]
   Genes: WP_018247494.1 or WP_018248350.1 or (WP_018248350.1 and WP_018248353.1)

18. Maltotetraose transport via ABC system (MALTTTRabc), EC 3.6.3
   ATP [cytosol] + H2O [cytosol] + Maltotetraose [extracellular space] -> ADP [cytosol] + H+ [cytosol] + Maltotetraose [cytosol] + Phosphate [cytosol]
   Genes: WP_018248305.1 and WP_018248306.1 and WP_018249481.1

19. Sodium proton antiporter  HNA is 11 (NAt3_1)
   Sodium [cytosol] + H+ [extracellular space] -> H+ [cytosol] + Sodium [extracellular space]
   Genes: WP_018247368.1 or WP_018247421.1 or WP_018247422.1 or WP_018247426.1 or WP_018247427.1 or WP_018248356.1 or WP_018248517.1

20. Ammonia reversible transport (NH4t)
   Ammonium [extracellular space] <-> Ammonium [cytosol]
   Genes: WP_018247463.1 (can also be spontaneous)

21. NO transport (diffusion) (NOt)
   Nitric oxide [extracellular space] <-> Nitric oxide [cytosol]

22. O2 transport  diffusion (O2t)
   O2 [extracellular space] <-> O2 [cytosol]
   Genes: none (spontaneous)

23. L proline reversible transport via proton symport (PROt2r)
   H+ [extracellular space] + L-Proline [extracellular space] <-> H+ [cytosol] + L-Proline [cytosol]
   Genes: WP_018247295.1 or WP_018248230.1

24. Na+/Proline-L symporter (PROt4)
   Sodium [extracellular space] + L-Proline [extracellular space] -> Sodium [cytosol] + L-Proline [cytosol]
   Genes: WP_018247295.1

25. SO4t4 2 (SO4t4_2)
   2 Sodium [extracellular space] + Sulfate [extracellular space] -> 2 Sodium [cytosol] + Sulfate [cytosol]
   Genes: WP_083900067.1

26. Spermidine transport out via proton antiport (SPMDt3)
   Spermidine [cytosol] + H+ [extracellular space] -> H+ [cytosol] + Spermidine [extracellular space]
   Genes: WP_018247379.1

27. Thiamine transport in via proton symport (THMt2)
   H+ [extracellular space] + Thiamin [extracellular space] -> H+ [cytosol] + Thiamin [cytosol]

28. Uracil transport via facilated diffusion (URAt)
   Uracil [extracellular space] <-> Uracil [cytosol]
   Genes: WP_018250252.1

29. Urea transport via facilitate diffusion (UREAt)
   Urea [extracellular space] <-> Urea [cytosol]

30. Uridine transport in via proton symport (URIt2)
   H+ [extracellular space] + Uridine [extracellular space] -> H+ [cytosol] + Uridine [cytosol]
   Genes: WP_018247997.1